Protein translocation > nucleus > nucleocytoplasmic transport > cargo receptor activities > import karyopherin (IMB2)
Elaeis guineensis, MapMan bin assignment (PLAZA 5.0)

Identifier: 23.5.1.2.3
Parent bin: Protein translocation > nucleus > nucleocytoplasmic transport > cargo receptor activities

Genes assigned to this bin (2):
- p5.00_sc00051_p0004
- p5.00_sc01358_p0001
